Organism: Stenomitos frigidus ULC18. Proteins placed by automatic annotation (unreviewed entries).

Member: N-acetylmuramic acid 6-phosphate etherase (EC 4.2.1.126). Genes: murQ (C7B82_22325, A0A2T1DYX0)
  N-acetyl-D-muramate 6-phosphate + H2O = N-acetyl-D-glucosamine 6-phosphate + (R)-lactate [RHEA:26410]

Pathway: N-acetylmuramate degradation (amino-sugar metabolism) in Stenomitos frigidus ULC18.
